Organism: Aspergillus heteromorphus CBS 117.55. Proteins placed by automatic annotation (unreviewed entries).

Other members. Genes: BO70DRAFT_372982 (A0A317VJ19), BO70DRAFT_352769 (A0A317W8D0), BO70DRAFT_336970 (A0A317WCK2), BO70DRAFT_193654 (A0A317WLX6), BO70DRAFT_177190 (A0A317WNW6), BO70DRAFT_394309 (A0A317WR75), BO70DRAFT_348600 (A0A317X220), BO70DRAFT_282036 (A0A317X2S4)

Pathway: L-arabinan degradation (glycan metabolism) in Aspergillus heteromorphus CBS 117.55.
